Organism: Fusarium floridanum. Proteins placed by automatic annotation (unreviewed entries).

Member: molybdopterin synthase sulfurtransferase (EC 2.8.1.11); molybdopterin-synthase adenylyltransferase (EC 2.7.7.80). Genes: uba4 (CEP51_006264, A0A428RTE1)
  [molybdopterin-synthase sulfur-carrier protein]-C-terminal Gly-Gly-AMP + S-sulfanyl-L-cysteinyl-[cysteine desulfurase] + AH2 = [molybdopterin-synthase sulfur-carrier protein]-C-terminal-Gly-aminoethanethioate + L-cysteinyl-[cysteine desulfurase] + A + AMP + 2 H(+) [RHEA:48612]
  [molybdopterin-synthase sulfur-carrier protein]-C-terminal Gly-Gly + ATP + H(+) = [molybdopterin-synthase sulfur-carrier protein]-C-terminal Gly-Gly-AMP + diphosphate [RHEA:43616]
Member: tRNA carboxymethyluridine synthase (EC 2.3.1.311). Genes: CEP51_005530 (A0A428RWE9)
  uridine(34) in tRNA + acetyl-CoA + S-adenosyl-L-methionine + H2O = 5-(carboxymethyl)uridine(34) in tRNA + 5'-deoxyadenosine + L-methionine + CoA + 2 H(+) [RHEA:61020]
Other members. Genes: CEP51_011645 (A0A428R9H4), CEP51_009904 (A0A428RG64), URM1 (CEP51_009737, A0A428RGM6), CEP51_009738 (A0A428RGM8), CEP51_009329 (A0A428RI16), NCS2 (CEP51_008861, A0A428RJJ6), NCS6 (CEP51_006737, A0A428RRK2), CEP51_003713 (A0A428S4G9)

Pathway: 5-methoxycarbonylmethyl-2-thiouridine-tRNA biosynthesis (trna modification) in Fusarium floridanum.
